Respiratory complex III (cytochrome b-c1) in Fragaria vesca

Organism: Fragaria vesca. PlantSEED functional roles with their genes and reactions; genes were assigned by protein similarity to curated Arabidopsis enzymes.

Putative ubiquinol-cytochrome c reductase complex core protein I (subunit COR1)
  genes: mrna11345.1-v1.0-hybrid
  4 H+ [inside] + 2 Cytochrome c3+ [inside] + Ubiquinol-8 [inside] <=> 4 H+ [outside] + 2 Cytochrome c2+ [inside] + Ubiquinone-8 [inside]
Putative ubiquinol-cytochrome c reductase complex core protein II (subunit COR2)
  genes: mrna04305.1-v1.0-hybrid
  4 H+ [inside] + 2 Cytochrome c3+ [inside] + Ubiquinol-8 [inside] <=> 4 H+ [outside] + 2 Cytochrome c2+ [inside] + Ubiquinone-8 [inside]
Ubiquinol-cytochrome C reductase iron-sulfur subunit (EC 1.10.2.2)
  genes: mrna01398.1-v1.0-hybrid
  4 H+ [inside] + 2 Cytochrome c3+ [inside] + Ubiquinol-8 [inside] <=> 4 H+ [outside] + 2 Cytochrome c2+ [inside] + Ubiquinone-8 [inside]
Ubiquinol-cytochrome c reductase complex subunit 6 (hinge protein)
  genes: mrna02021.1-v1.0-hybrid
  4 H+ [inside] + 2 Cytochrome c3+ [inside] + Ubiquinol-8 [inside] <=> 4 H+ [outside] + 2 Cytochrome c2+ [inside] + Ubiquinone-8 [inside]
Ubiquinol-cytochrome c reductase complex subunit 7
  genes: mrna11695.1-v1.0-hybrid
  4 H+ [inside] + 2 Cytochrome c3+ [inside] + Ubiquinol-8 [inside] <=> 4 H+ [outside] + 2 Cytochrome c2+ [inside] + Ubiquinone-8 [inside]
Ubiquinol-cytochrome c reductase complex subunit 8 (ubiquinone-binding protein QP-C)
  genes: mrna28052.1-v1.0-hybrid, mrna16993.1-v1.0-hybrid
  4 H+ [inside] + 2 Cytochrome c3+ [inside] + Ubiquinol-8 [inside] <=> 4 H+ [outside] + 2 Cytochrome c2+ [inside] + Ubiquinone-8 [inside]
Ubiquinol-cytochrome c reductase complex subunit 9
  genes: mrna02236.1-v1.0-hybrid, mrna30292.1-v1.0-hybrid
  4 H+ [inside] + 2 Cytochrome c3+ [inside] + Ubiquinol-8 [inside] <=> 4 H+ [outside] + 2 Cytochrome c2+ [inside] + Ubiquinone-8 [inside]
ubiquinol cytochrome C oxidoreductase, cytochrome C1 subunit
  genes: mrna26387.1-v1.0-hybrid
  4 H+ [inside] + 2 Cytochrome c3+ [inside] + Ubiquinol-8 [inside] <=> 4 H+ [outside] + 2 Cytochrome c2+ [inside] + Ubiquinone-8 [inside]

Class: Energy